Pathway: Bacterial secretion system - Lelliottia amnigena
KEGG pathway laz03070
Organism: Lelliottia amnigena (Prokaryotes > Bacteria > Enterobacteria > Lelliottia)
Genes are placed on KEGG's reference pathway by orthology. The organism may not use every step.
Class: Environmental Information Processing > Membrane transport

## Genes
* A8A57_18085: outer membrane channel protein TolC [K12340]
* A8A57_07400: type II secretion system protein GspD [K02453]
* A8A57_07395: type II secretion system protein GspC [K02452]
* A8A57_07410: type II secretion system protein GspF [K02455]
* A8A57_07415: type II secretion system protein GspG [K02456]
* A8A57_07420: type II secretion system protein GspH [K02457]
* A8A57_07425: type II secretion system protein GspI [K02458]
* A8A57_07430: type II secretion system protein GspJ [K02459]
* A8A57_07435: general secretion pathway protein GspK [K02460]
* A8A57_07440: type II secretion system protein GspL [K02461]
* A8A57_07445: type II secretion system protein M [K02462]
* A8A57_07405: type II secretion system protein GspE [K02454; EC 7.4.2.8]
* A8A57_07450: general secretion pathway protein GspO [K02464; EC 3.4.23.43, 2.1.1.-]
* A8A57_04655: protein translocase subunit SecD [K03072]
* A8A57_04660: protein translocase subunit SecF [K03074]
* A8A57_01170: preprotein translocase subunit SecE [K03073]
* A8A57_18690: preprotein translocase subunit SecG [K03075]
* A8A57_19420: preprotein translocase subunit SecY [K03076]
* A8A57_04650: preprotein translocase subunit YajC [K03210]
* A8A57_00205: membrane protein insertase YidC [K03217]
* A8A57_03695: preprotein translocase subunit SecA [K03070; EC 7.4.2.8]
* A8A57_03690: SecA regulator SecM [K13301]
* A8A57_20160: signal recognition particle-docking protein FtsY [K03110]
* A8A57_00770: protein-export chaperone SecB [K03071]
* A8A57_15975: signal recognition particle protein [K03106; EC 3.6.5.4]
* A8A57_20610: twin-arginine translocase subunit TatA [K03116]
* A8A57_20605: twin-arginine translocase subunit TatB [K03117]
* A8A57_20600: twin-arginine translocase subunit TatC [K03118]
* A8A57_06140: twin-arginine translocase subunit TatA [K03425]
* A8A57_17685: type IV secretion protein Rhs [K11904]
* A8A57_00400: Hcp family T6SS protein CtsH1 [K11903]
* A8A57_14105: Hcp family T6SS protein CtsH1 [K11903]
* A8A57_17695: Hcp family T6SS protein CtsH1 [K11903]
* A8A57_17615: type VI secretion system-associated lipoprotein [K11906]
* A8A57_17650: type VI secretion protein VasK [K11891]
* A8A57_17705: DotU family type IV / VI secretion system protein [K11892]
* A8A57_17690: ClpV1 family T6SS ATPase [K11907]
